Organism: Micromonas commoda
Source: MapMan bin assignment (PLAZA 5.0)

Genes assigned to this bin (1):
- MCO15G262

MapMan bin: Protein biosynthesis > ribosome biogenesis > rRNA biosynthesis > ITS1 rRNA removal > assembly factor (BRX1)
Identifier: 17.1.1.8.1
Parent bin: Protein biosynthesis > ribosome biogenesis > rRNA biosynthesis > ITS1 rRNA removal
